Glycerophospholipid metabolism in Sphingobium amiense NBRC 102518 (part 1 of 2)
Subsystem of AGORA2 Sphingobium amiense NBRC 102518, a genome-scale metabolic model of Sphingobium amiense NBRC 102518, version 2.01. It holds 158 reactions and 20 genes.

1. 14-methyl-hexa-decanoyl-ACP[acyl-carrier-protein] transferase (AIHPDCOATA), EC 2.3.1.180
   14-methyl-hexa-decanoyl-ACP + CoA <=> acyl carrier protein + fa12coa,Anteiso-C17:0 CoA Anteisoheptadecanoyl-CoA  (cytosol)
   Genes: SAM01S_RS04085
   MetaNetX MNXR53361

2. 2-methylbutanoyl-CoA[acyl-carrier-protein] transferase (2MBCOATA), EC 2.3.1.180
   2-methylbutanoyl-CoA(4-) + acyl carrier protein <=> 2-methylbutanoyl-ACP,2-methylbutyryl-ACP + CoA  (cytosol)
   Genes: SAM01S_RS04085
   MetaNetX MNXR53357

3. 12-methyl-tetra-decanoyl-ACP[acyl-carrier-protein] transferase (AIPDCOATA), EC 2.3.1.180
   12-methyl-tetra-decanoyl-ACP + CoA <=> acyl carrier protein + fa4coa,Anteiso-C15:0 CoA Anteisopentadecanoyl-CoA  (cytosol)
   Genes: SAM01S_RS04085
   MetaNetX MNXR53360

4. 2-methylpropionyl-CoA[acyl-carrier-protein] transferase (IBCOATA), EC 2.3.1.180
   acyl carrier protein + isobutyryl-CoA(4-) <=> 2-methylpropionyl-ACP,isobutyryl-ACP + CoA  (cytosol)
   Genes: SAM01S_RS04085
   MetaNetX MNXR53359

5. 14-methyl-pentadecanoyl-ACP[acyl-carrier-protein] transferase (IHDCOATA), EC 2.3.1.180
   14-methyl-pentadecanoyl-ACP + CoA <=> acyl carrier protein + fa6coa,Iso-C16:0 CoA Isohexadecanoyl-CoA  (cytosol)
   Genes: SAM01S_RS04085
   MetaNetX MNXR53365

6. 15-methyl-hexa-decanoyl-ACP[acyl-carrier-protein] transferase (IHPDCOATA), EC 2.3.1.180
   15-methyl-hexa-decanoyl-ACP + CoA <=> acyl carrier protein + fa11coa, Iso-C17:0 CoA Isoheptadecanoyl-CoA  (cytosol)
   Genes: SAM01S_RS04085
   MetaNetX MNXR53363

7. 13-methyl-tetra-decanoyl-ACP[acyl-carrier-protein] transferase (IPDCOATA), EC 2.3.1.180
   13-methyl-tetra-decanoyl-ACP + CoA <=> acyl carrier protein + fa3coa,Iso-C15:0 CoA Isopentadecanoyl-CoA  (cytosol)
   Genes: SAM01S_RS04085
   MetaNetX MNXR53362

8. 12-methyl-tridecanoyl-ACP[acyl-carrier-protein] transferase (ITDCOATA), EC 2.3.1.180
   12-methyl-tridecanoyl-ACP + CoA <=> acyl carrier protein + fa1coa,Iso-C14:0 CoA Isotetradecanoyl-CoA  (cytosol)
   Genes: SAM01S_RS04085
   MetaNetX MNXR53364

9. 3-methylbutanoyl-CoA[acyl-carrier-protein] transferase (IVCOATA), EC 2.3.1.180
   acyl carrier protein + Isovaleryl-CoA <=> 3-methylbutanoyl-ACP,isovaleryl-ACP + CoA  (cytosol)
   Genes: SAM01S_RS04085
   MetaNetX MNXR53358

10. hexadecanoyl-ACP[acyl-carrier-protein] transferase (PMTCOATA), EC 2.3.1.180
   CoA + Palmitoyl-ACP (n-C16:0ACP) <=> acyl carrier protein + Palmitoyl-CoA (n-C16:0CoA)  (cytosol)
   Genes: SAM01S_RS04085
   MetaNetX MNXR78083

11. stearyl-ACP[acyl-carrier-protein] transferase (STCOATA), EC 2.3.1.180
   CoA + Octadecanoyl-ACP (n-C18:0ACP) <=> acyl carrier protein + Stearoyl-CoA (n-C18:0CoA)  (cytosol)
   Genes: SAM01S_RS04085
   MetaNetX MNXR53368

12. tetradecanoyl-ACP[acyl-carrier-protein] transferase (TDCOATA), EC 2.3.1.180
   CoA + Myristoyl-ACP (n-C14:0ACP) <=> acyl carrier protein + Tetradecanoyl-CoA (n-C14:0CoA)  (cytosol)
   Genes: SAM01S_RS04085
   MetaNetX MNXR53366

13. myristoyl-1-acylglycerol-3-phosphate O-acyltransferase (ACOAAGPAT140), EC 2.3.1.51
   1-tetradecanoyl-sn-glycerol 3-phosphate + Tetradecanoyl-CoA (n-C14:0CoA) => CoA + 1,2-ditetradecanoyl-sn-glycerol 3-phosphate  (cytosol)
   Genes: SAM01S_RS04855 or SAM01S_RS00310 or SAM01S_RS17850
   MetaNetX MNXR94333

14. CDP-diacylglycerol synthetase (n-C14:0) (DASYN140), EC 2.7.7.41
   CTP + H+ + 1,2-ditetradecanoyl-sn-glycerol 3-phosphate => CDP-1,2-ditetradecanoylglycerol + Diphosphate  (cytosol)
   Genes: SAM01S_RS07745
   MetaNetX MNXR82152

15. Phosphatidylglycerol synthase (n-C14:0) (PGSA140), EC 2.7.8.5
   CDP-1,2-ditetradecanoylglycerol + Glycerol 3-phosphate => CMP + H+ + Phosphatidylglycerophosphate (ditetradecanoyl, n-C14:0)  (cytosol)
   Genes: SAM01S_RS17845
   MetaNetX MNXR69693

16. Phosphatidylserine syntase (n-C14:0) (PSSA140), EC 2.7.8.8
   CDP-1,2-ditetradecanoylglycerol + L-serine => CMP + H+ + phosphatidylserine (ditetradecanoyl, n-C14:0)  (cytosol)
   Genes: SAM01S_RS07780
   MetaNetX MNXR69813

17. Phosphatidylserine decarboxylase (n-C14:0) (PSD140), EC 4.1.1.65
   H+ + phosphatidylserine (ditetradecanoyl, n-C14:0) => CO2 + phosphatidylethanolamine (ditetradecanoyl, n-C14:0)  (cytosol)
   Genes: SAM01S_RS07785
   MetaNetX MNXR69802

18. stearoyl-1-acylglycerol-3-phosphate O-acyltransferase (ACOAAGPAT180), EC 2.3.1.51
   1-octadecanoyl-sn-glycerol 3-phosphate + Stearoyl-CoA (n-C18:0CoA) => CoA + 1,2-dioctadecanoyl-sn-glycerol 3-phosphate  (cytosol)
   Genes: SAM01S_RS17850 or SAM01S_RS00310 or SAM01S_RS04855
   MetaNetX MNXR94334

19. CDP-diacylglycerol synthetase (n-C18:0) (DASYN180), EC 2.7.7.41
   CTP + H+ + 1,2-dioctadecanoyl-sn-glycerol 3-phosphate => CDP-1,2-dioctadecanoylglycerol + Diphosphate  (cytosol)
   Genes: SAM01S_RS07745
   MetaNetX MNXR82154

20. Phosphatidylglycerol synthase (n-C18:0) (PGSA180), EC 2.7.8.5
   CDP-1,2-dioctadecanoylglycerol + Glycerol 3-phosphate => CMP + H+ + Phosphatidylglycerophosphate (dioctadecanoyl, n-C18:0)  (cytosol)
   Genes: SAM01S_RS17845
   MetaNetX MNXR69698

21. phosphatidylglycerol phosphate phosphatase (n-C18:0) (PGPP180), EC 3.1.3.27
   H2O + Phosphatidylglycerophosphate (dioctadecanoyl, n-C18:0) => Phosphatidylglycerol (dioctadecanoyl, n-C18:0) + phosphate  (cytosol)
   MetaNetX MNXR69686

22. stearoyl-cardiolipin synthase (CLPNS180), EC 2.7.8.-
   2 Phosphatidylglycerol (dioctadecanoyl, n-C18:0) <=> cardiolipin (tetraoctadecanoyl, n-C18:0) + Glycerol  (cytosol)
   Genes: SAM01S_RS14230 or SAM01S_RS06650
   MetaNetX MNXR80555

23. myristoyl-cardiolipin synthase (CLPNS140), EC 2.7.8.-
   2 Phosphatidylglycerol (ditetradecanoyl, n-C14:0) <=> cardiolipin (tetratetradecanoyl, n-C14:0) + Glycerol  (cytosol)
   Genes: SAM01S_RS14230 or SAM01S_RS06650
   MetaNetX MNXR94338

24. palmitoyl-cardiolipin synthase (CLPNS160), EC 2.7.8.-
   2 Phosphatidylglycerol (dihexadecanoyl, n-C16:0) <=> cardiolipin (tetrahexadecanoyl, n-C16:0) + Glycerol  (cytosol)
   Genes: SAM01S_RS14230 or SAM01S_RS06650
   MetaNetX MNXR80553

25. anteisopentadecanoyl-cardiolipin synthase (CLPNSAI15), EC 2.7.8.-
   2 Phosphatidylglycerol (12-methyl-tetradecanoyl, anteiso-C15) <=> cardiolipin (12-methyl-tetradecanoyl, anteiso-C15) + Glycerol  (cytosol)
   Genes: SAM01S_RS14230 or SAM01S_RS06650
   MetaNetX MNXR80560

26. anteisoheptadecanoyl-cardiolipin synthase (CLPNSAI17), EC 2.7.8.-
   2 Phosphatidylglycerol (14-methyl-hexadecanoyl, anteiso-C17) <=> cardiolipin (14-methyl-hexadecanoyl, anteiso-C17) + Glycerol  (cytosol)
   Genes: SAM01S_RS06650 or SAM01S_RS14230
   MetaNetX MNXR80557

27. isotetradecanoyl-cardiolipin synthase (CLPNSI14), EC 2.7.8.-
   2 Phosphatidylglycerol (12-methyltridecanoyl, iso-C14) <=> cardiolipin (12-methyl-tridecanoyl, iso-C14) + Glycerol  (cytosol)
   Genes: SAM01S_RS14230 or SAM01S_RS06650
   MetaNetX MNXR80558

28. isopentadecanoyl-cardiolipin synthase (CLPNSI15), EC 2.7.8.-
   2 Phosphatidylglycerol (13-methyltetradecanoyl, iso-C15) <=> cardiolipin (13-methyl-tetradecanoyl, iso-C15) + Glycerol  (cytosol)
   Genes: SAM01S_RS14230 or SAM01S_RS06650
   MetaNetX MNXR80559

29. isohexadecanoyl-cardiolipin synthase (CLPNSI16), EC 2.7.8.-
   2 Phosphatidylglycerol (14-methylpentadecanoyl, iso-C16) <=> cardiolipin (14-methyl-pentadecanoyl, iso-C16) + Glycerol  (cytosol)
   Genes: SAM01S_RS14230 or SAM01S_RS06650
   MetaNetX MNXR80561

30. isoheptadecanoyl-cardiolipin synthase (CLPNSI17), EC 2.7.8.-
   2 Phosphatidylglycerol (15-methyl-hexadecanoyl, iso-C17) <=> cardiolipin (15-methyl-hexadecanoyl, iso-C17) + Glycerol  (cytosol)
   Genes: SAM01S_RS14230 or SAM01S_RS06650
   MetaNetX MNXR80556

31. Glycerol Kinase (GLYK), EC 2.7.1.30
   ATP + Glycerol => ADP + Glycerol 3-phosphate + H+  (cytosol)
   Genes: SAM01S_RS19285
   Rhea 21647; KEGG R00847; MetaNetX MNXR100348

32. glycerol-3-phosphate acyltransferase (C12:0) (G3PAT120), EC 2.3.1.15
   Dodecanoyl-ACP (n-C12:0ACP) + Glycerol 3-phosphate => 1-acyl-sn-glycerol 3-phosphate(2-) + acyl carrier protein  (cytosol)
   Genes: SAM01S_RS04945 and SAM01S_RS08635
   MetaNetX MNXR55513

33. 1-tetradecanoyl-sn-glycerol 3-phosphate O-acyltransferase (n-C12:0) (AGPAT120), EC 2.3.1.51
   1-acyl-sn-glycerol 3-phosphate(2-) + Dodecanoyl-ACP (n-C12:0ACP) => acyl carrier protein + 1,2-didodecanoyl-sn-glycerol 3-phosphate  (cytosol)
   Genes: SAM01S_RS17850 or SAM01S_RS00310 or SAM01S_RS04855
   MetaNetX MNXR68311

34. CDP-diacylglycerol synthetase (n-C12:0) (DASYN120), EC 2.7.7.41
   CTP + H+ + 1,2-didodecanoyl-sn-glycerol 3-phosphate => CDP-1,2-didodecanoylglycerol + Diphosphate  (cytosol)
   Genes: SAM01S_RS07745
   MetaNetX MNXR68647

35. Phosphatidylglycerol synthase (n-C12:0) (PGSA120), EC 2.7.8.5
   CDP-1,2-didodecanoylglycerol + Glycerol 3-phosphate => CMP + H+ + Phosphatidylglycerophosphate (didodecanoyl, n-C12:0)  (cytosol)
   Genes: SAM01S_RS17845
   MetaNetX MNXR69692

36. Phosphatidylserine syntase (n-C12:0) (PSSA120), EC 2.7.8.8
   CDP-1,2-didodecanoylglycerol + L-serine => CMP + H+ + phosphatidylserine (didodecanoyl, n-C12:0)  (cytosol)
   Genes: SAM01S_RS07780
   MetaNetX MNXR69812

37. Phosphatidylserine decarboxylase (n-C12:0) (PSD120), EC 4.1.1.65
   H+ + phosphatidylserine (didodecanoyl, n-C12:0) => CO2 + phosphatidylethanolamine (didodecanoyl, n-C12:0)  (cytosol)
   Genes: SAM01S_RS07785
   MetaNetX MNXR84034

38. Lysophospholipase L1 (2-acylglycerophosphotidate, n-C12:0) (LPLIPAL1A120), EC 3.1.1.5
   1-acyl-sn-glycerol 3-phosphate(2-) + H2O => laurate + Glycerol 3-phosphate + H+  (cytosol)
   Genes: SAM01S_RS04585
   MetaNetX MNXR3269

39. glycerol-3-phosphate acyltransferase (C14:0) (G3PAT140), EC 2.3.1.15
   Glycerol 3-phosphate + Myristoyl-ACP (n-C14:0ACP) => 1-tetradecanoyl-sn-glycerol 3-phosphate + acyl carrier protein  (cytosol)
   Genes: SAM01S_RS08635 and SAM01S_RS04945
   MetaNetX MNXR69065

40. 1-tetradecanoyl-sn-glycerol 3-phosphate O-acyltransferase (n-C14:0) (AGPAT140), EC 2.3.1.51
   1-tetradecanoyl-sn-glycerol 3-phosphate + Myristoyl-ACP (n-C14:0ACP) => acyl carrier protein + 1,2-ditetradecanoyl-sn-glycerol 3-phosphate  (cytosol)
   Genes: SAM01S_RS00310 or SAM01S_RS04855 or SAM01S_RS17850
   MetaNetX MNXR81582

41. Lysophospholipase L1 (2-acylglycerophosphotidate, n-C14:0) (LPLIPAL1A140), EC 3.1.1.5
   1-tetradecanoyl-sn-glycerol 3-phosphate + H2O => Glycerol 3-phosphate + H+ + tetradecanoate (n-C14:0)  (cytosol)
   Genes: SAM01S_RS04585
   MetaNetX MNXR3270

42. glycerol-3-phosphate acyltransferase (C14:1) (G3PAT141), EC 2.3.1.15
   Glycerol 3-phosphate + cis-tetradec-7-enoyl-[acyl-carrier protein] (n-C14:1) => 1-tetradec-7-enoyl-sn-glycerol 3-phosphate + acyl carrier protein  (cytosol)
   Genes: SAM01S_RS08635 and SAM01S_RS04945
   MetaNetX MNXR69066

43. 1-tetradec-7-enoyl-sn-glycerol 3-phosphate O-acyltransferase (n-C14:1) (AGPAT141), EC 2.3.1.51
   1-tetradec-7-enoyl-sn-glycerol 3-phosphate + cis-tetradec-7-enoyl-[acyl-carrier protein] (n-C14:1) => acyl carrier protein + 1,2-ditetradec-7-enoyl-sn-glycerol 3-phosphate  (cytosol)
   Genes: SAM01S_RS00310 or SAM01S_RS04855 or SAM01S_RS17850
   MetaNetX MNXR68313

44. CDP-diacylglycerol synthetase (n-C14:1) (DASYN141), EC 2.7.7.41
   CTP + H+ + 1,2-ditetradec-7-enoyl-sn-glycerol 3-phosphate => CDP-1,2-ditetradec-7-enoylglycerol + Diphosphate  (cytosol)
   Genes: SAM01S_RS07745
   MetaNetX MNXR68649

45. Phosphatidylglycerol synthase (n-C14:1) (PGSA141), EC 2.7.8.5
   CDP-1,2-ditetradec-7-enoylglycerol + Glycerol 3-phosphate => CMP + H+ + Phosphatidylglycerophosphate (ditetradec-7-enoyl, n-C14:1)  (cytosol)
   Genes: SAM01S_RS17845
   MetaNetX MNXR69694

46. Phosphatidylserine syntase (n-C14:1) (PSSA141), EC 2.7.8.8
   CDP-1,2-ditetradec-7-enoylglycerol + L-serine => CMP + H+ + phosphatidylserine (ditetradec-7-enoyl, n-C14:1)  (cytosol)
   Genes: SAM01S_RS07780
   MetaNetX MNXR69814

47. Phosphatidylserine decarboxylase (n-C14:1) (PSD141), EC 4.1.1.65
   H+ + phosphatidylserine (ditetradec-7-enoyl, n-C14:1) => CO2 + phosphatidylethanolamine (ditetradec-7-enoyl, n-C14:1)  (cytosol)
   Genes: SAM01S_RS07785
   MetaNetX MNXR94266

48. Lysophospholipase L1 (2-acylglycerophosphotidate, n-C14:1) (LPLIPAL1A141), EC 3.1.1.5
   1-tetradec-7-enoyl-sn-glycerol 3-phosphate + H2O => Glycerol 3-phosphate + H+ + tetradecenoate (n-C14:1)  (cytosol)
   Genes: SAM01S_RS04585
   MetaNetX MNXR69333

49. glycerol-3-phosphate acyltransferase (C16:0) (G3PAT160), EC 2.3.1.15
   Glycerol 3-phosphate + Palmitoyl-ACP (n-C16:0ACP) => 1-hexadecanoyl-sn-glycerol 3-phosphate + acyl carrier protein  (cytosol)
   Genes: SAM01S_RS04945 and SAM01S_RS08635
   MetaNetX MNXR69067

50. palmitoyl-1-acylglycerol-3-phosphate O-acyltransferase (ACOAAGPAT160), EC 2.3.1.51
   1-hexadecanoyl-sn-glycerol 3-phosphate + Palmitoyl-CoA (n-C16:0CoA) => CoA + 1,2-dihexadecanoyl-sn-glycerol 3-phosphate  (cytosol)
   Genes: SAM01S_RS17850 or SAM01S_RS00310 or SAM01S_RS04855
   MetaNetX MNXR94332

51. CDP-diacylglycerol synthetase (n-C16:0) (DASYN160), EC 2.7.7.41
   CTP + H+ + 1,2-dihexadecanoyl-sn-glycerol 3-phosphate => CDP-1,2-dihexadecanoylglycerol + Diphosphate  (cytosol)
   Genes: SAM01S_RS07745
   MetaNetX MNXR82153

52. Phosphatidylglycerol synthase (n-C16:0) (PGSA160), EC 2.7.8.5
   CDP-1,2-dihexadecanoylglycerol + Glycerol 3-phosphate => CMP + H+ + Phosphatidylglycerophosphate (dihexadecanoyl, n-C16:0)  (cytosol)
   Genes: SAM01S_RS17845
   MetaNetX MNXR69695

53. Phosphatidylserine syntase (n-C16:0) (PSSA160), EC 2.7.8.8
   CDP-1,2-dihexadecanoylglycerol + L-serine => CMP + H+ + phosphatidylserine (dihexadecanoyl, n-C16:0)  (cytosol)
   Genes: SAM01S_RS07780
   MetaNetX MNXR69815

54. Phosphatidylserine decarboxylase (n-C16:0) (PSD160), EC 4.1.1.65
   H+ + phosphatidylserine (dihexadecanoyl, n-C16:0) => CO2 + phosphatidylethanolamine (dihexadecanoyl, n-C16:0)  (cytosol)
   Genes: SAM01S_RS07785
   MetaNetX MNXR69804

55. 1-hexadecanoyl-sn-glycerol 3-phosphate O-acyltransferase (n-C16:0) (AGPAT160), EC 2.3.1.51
   1-hexadecanoyl-sn-glycerol 3-phosphate + Palmitoyl-ACP (n-C16:0ACP) => acyl carrier protein + 1,2-dihexadecanoyl-sn-glycerol 3-phosphate  (cytosol)
   Genes: SAM01S_RS00310 or SAM01S_RS04855 or SAM01S_RS17850
   MetaNetX MNXR81583

56. Lysophospholipase L1 (2-acylglycerophosphotidate, n-C16:0) (LPLIPAL1A160), EC 3.1.1.5
   1-hexadecanoyl-sn-glycerol 3-phosphate + H2O => Glycerol 3-phosphate + H+ + Hexadecanoate (n-C16:0)  (cytosol)
   Genes: SAM01S_RS04585
   MetaNetX MNXR69334

57. glycerol-3-phosphate acyltransferase (C16:1) (G3PAT161), EC 2.3.1.15
   Glycerol 3-phosphate + cis-hexadec-9-enoyl-[acyl-carrier protein] (n-C16:1) => 1-hexadec-9-enoyl-sn-glycerol 3-phosphate + acyl carrier protein  (cytosol)
   Genes: SAM01S_RS04945 and SAM01S_RS08635
   MetaNetX MNXR82925

58. 1-hexadec-7-enoyl-sn-glycerol 3-phosphate O-acyltransferase (n-C16:1) (AGPAT161), EC 2.3.1.51
   1-hexadec-9-enoyl-sn-glycerol 3-phosphate + cis-hexadec-9-enoyl-[acyl-carrier protein] (n-C16:1) => acyl carrier protein + 1,2-dihexadec-9-enoyl-sn-glycerol 3-phosphate  (cytosol)
   Genes: SAM01S_RS04855 or SAM01S_RS00310 or SAM01S_RS17850
   MetaNetX MNXR81585

59. CDP-diacylglycerol synthetase (n-C16:1) (DASYN161), EC 2.7.7.41
   CTP + H+ + 1,2-dihexadec-9-enoyl-sn-glycerol 3-phosphate => CDP-1,2-dihexadec-9-enoylglycerol + Diphosphate  (cytosol)
   Genes: SAM01S_RS07745
   MetaNetX MNXR68652

60. Phosphatidylglycerol synthase (n-C16:1) (PGSA161), EC 2.7.8.5
   CDP-1,2-dihexadec-9-enoylglycerol + Glycerol 3-phosphate => CMP + H+ + Phosphatidylglycerophosphate (dihexadec-9-enoyl, n-C16:1)  (cytosol)
   Genes: SAM01S_RS17845
   MetaNetX MNXR69697

61. Phosphatidylserine syntase (n-C16:1) (PSSA161), EC 2.7.8.8
   CDP-1,2-dihexadec-9-enoylglycerol + L-serine => CMP + H+ + phosphatidylserine (dihexadec-9-enoyl, n-C16:1)  (cytosol)
   Genes: SAM01S_RS07780
   MetaNetX MNXR69816

62. Phosphatidylserine decarboxylase (n-C16:1) (PSD161), EC 4.1.1.65
   H+ + phosphatidylserine (dihexadec-9-enoyl, n-C16:1) => CO2 + phosphatidylethanolamine (dihexadec-9enoyl, n-C16:1)  (cytosol)
   Genes: SAM01S_RS07785
   MetaNetX MNXR84036

63. Lysophospholipase L1 (2-acylglycerophosphotidate, n-C16:1) (LPLIPAL1A161), EC 3.1.1.5
   1-hexadec-9-enoyl-sn-glycerol 3-phosphate + H2O => Glycerol 3-phosphate + H+ + Hexadecenoate (n-C16:1)  (cytosol)
   Genes: SAM01S_RS04585
   MetaNetX MNXR80380

64. glycerol-3-phosphate acyltransferase (C18:0) (G3PAT180), EC 2.3.1.15
   Glycerol 3-phosphate + Octadecanoyl-ACP (n-C18:0ACP) => 1-octadecanoyl-sn-glycerol 3-phosphate + acyl carrier protein  (cytosol)
   Genes: SAM01S_RS04945 and SAM01S_RS08635
   MetaNetX MNXR82926

65. 1-octadecanoyl-sn-glycerol 3-phosphate O-acyltransferase (n-C18:0) (AGPAT180), EC 2.3.1.51
   1-octadecanoyl-sn-glycerol 3-phosphate + Octadecanoyl-ACP (n-C18:0ACP) => acyl carrier protein + 1,2-dioctadecanoyl-sn-glycerol 3-phosphate  (cytosol)
   Genes: SAM01S_RS17850 or SAM01S_RS04855 or SAM01S_RS00310
   MetaNetX MNXR81586

66. Lysophospholipase L1 (2-acylglycerophosphotidate, n-C18:0) (LPLIPAL1A180), EC 3.1.1.5
   1-octadecanoyl-sn-glycerol 3-phosphate + H2O => Glycerol 3-phosphate + H+ + octadecanoate (n-C18:0)  (cytosol)
   Genes: SAM01S_RS04585
   MetaNetX MNXR69336

67. glycerol-3-phosphate acyltransferase (C18:1) (G3PAT181), EC 2.3.1.15
   Glycerol 3-phosphate + cis-octadec-11-enoyl-[acyl-carrier protein] (n-C18:1) => 1-octadec-11-enoyl-sn-glycerol 3-phosphate + acyl carrier protein  (cytosol)
   Genes: SAM01S_RS04945 and SAM01S_RS08635
   MetaNetX MNXR82928

68. 1-octadec-7-enoyl-sn-glycerol 3-phosphate O-acyltransferase (n-C18:1) (AGPAT181), EC 2.3.1.51
   1-octadec-11-enoyl-sn-glycerol 3-phosphate + cis-octadec-11-enoyl-[acyl-carrier protein] (n-C18:1) => acyl carrier protein + 1,2-dioctadec-11-enoyl-sn-glycerol 3-phosphate  (cytosol)
   Genes: SAM01S_RS17850 or SAM01S_RS04855 or SAM01S_RS00310
   MetaNetX MNXR81588

69. CDP-diacylglycerol synthetase (n-C18:1) (DASYN181), EC 2.7.7.41
   CTP + H+ + 1,2-dioctadec-11-enoyl-sn-glycerol 3-phosphate => CDP-1,2-dioctadec-11-enoylglycerol + Diphosphate  (cytosol)
   Genes: SAM01S_RS07745
   MetaNetX MNXR68654

70. Phosphatidylglycerol synthase (n-C18:1) (PGSA181), EC 2.7.8.5
   CDP-1,2-dioctadec-11-enoylglycerol + Glycerol 3-phosphate => CMP + H+ + Phosphatidylglycerophosphate (dioctadec-11-enoyl, n-C18:1)  (cytosol)
   Genes: SAM01S_RS17845
   MetaNetX MNXR69699

71. Phosphatidylserine syntase (n-C18:1) (PSSA181), EC 2.7.8.8
   CDP-1,2-dioctadec-11-enoylglycerol + L-serine => CMP + H+ + phosphatidylserine (dioctadec-11-enoyl, n-C18:1)  (cytosol)
   Genes: SAM01S_RS07780
   MetaNetX MNXR69818

72. Phosphatidylserine decarboxylase (n-C18:1) (PSD181), EC 4.1.1.65
   H+ + phosphatidylserine (dioctadec-11-enoyl, n-C18:1) => CO2 + phosphatidylethanolamine (dioctadec-11-enoyl, n-C18:1)  (cytosol)
   Genes: SAM01S_RS07785
   MetaNetX MNXR69807

73. Lysophospholipase L1 (2-acylglycerophosphotidate, n-C18:1) (LPLIPAL1A181), EC 3.1.1.5
   1-octadec-11-enoyl-sn-glycerol 3-phosphate + H2O => Glycerol 3-phosphate + H+ + octadecenoate (n-C18:1)  (cytosol)
   Genes: SAM01S_RS04585
   MetaNetX MNXR69337

74. anteisopentadecanoyl-glycerol-3-phosphate O-acyltransferase (G3PATAI15), EC 2.3.1.15
   fa4coa,Anteiso-C15:0 CoA Anteisopentadecanoyl-CoA + Glycerol 3-phosphate + H+ => 1-anteisopentadecanoyl-sn-glycerol 3-phosphate (12-methyl-tetradecanoyl, anteiso-C15) + CoA  (cytosol)
   Genes: SAM01S_RS08635 and SAM01S_RS04945
   MetaNetX MNXR28666

75. anteisopentadecanoyl-1-acylglycerol-3-phosphate O-acyltransferase (ACOAAGPATAI15), EC 2.3.1.51
   1-anteisopentadecanoyl-sn-glycerol 3-phosphate (12-methyl-tetradecanoyl, anteiso-C15) + fa4coa,Anteiso-C15:0 CoA Anteisopentadecanoyl-CoA => CoA + H+ + 1,2-dianteisopentadecanoyl-sn-glycerol 3-phosphate (12-methyl-tetradecanoyl, anteiso-C15)  (cytosol)
   Genes: SAM01S_RS17850 or SAM01S_RS00310 or SAM01S_RS04855
   MetaNetX MNXR28675

76. anteisopentadecanoyl-phosphatidate cytidylyltransferase (DASYNAI15), EC 2.7.7.41
   CTP + H+ + 1,2-dianteisopentadecanoyl-sn-glycerol 3-phosphate (12-methyl-tetradecanoyl, anteiso-C15) => CDP-1,2-dianteisopentadecanoylglycerol (12-methyl-tetradecanoyl, anteiso-C15) + Diphosphate  (cytosol)
   Genes: SAM01S_RS07745
   MetaNetX MNXR80505

77. anteisopentadecanoyl-CDPdiacylglycerolsn-glycerol-3-phosphate 3-phosphatidyltransferase (PGSAAI15), EC 2.7.8.5
   CDP-1,2-dianteisopentadecanoylglycerol (12-methyl-tetradecanoyl, anteiso-C15) + Glycerol 3-phosphate => CMP + H+ + Phosphatidylglycerophosphate (12-methyl-tetradecanoyl, anteiso-C15)  (cytosol)
   Genes: SAM01S_RS17845
   MetaNetX MNXR28720

78. anteisopentadecanoyl-CDPdiacylglycerol-serine O-phosphatidyltransferase (PSSAAI15), EC 2.7.8.8
   CDP-1,2-dianteisopentadecanoylglycerol (12-methyl-tetradecanoyl, anteiso-C15) + L-serine => CMP + H+ + Phosphatidylserine (12-methyl-tetradecanoyl, anteiso-C15)  (cytosol)
   Genes: SAM01S_RS07780
   MetaNetX MNXR28687

79. anteisopentadecanoyl-phosphatidylserine decarboxylase (PSDAI15), EC 4.1.1.65
   H+ + Phosphatidylserine (12-methyl-tetradecanoyl, anteiso-C15) => CO2 + Phosphatidylethanolamine (12-methyl-tetradecanoyl, anteiso-C15)  (cytosol)
   Genes: SAM01S_RS07785
   MetaNetX MNXR28693

80. anteisoheptadecanoyl-glycerol-3-phosphate O-acyltransferase (G3PATAI17), EC 2.3.1.15
   fa12coa,Anteiso-C17:0 CoA Anteisoheptadecanoyl-CoA + Glycerol 3-phosphate => 1-anteisoheptadecanoyl-sn-glycerol 3-phosphate (14-methyl-hexadecanoyl, anteiso-C17) + CoA  (cytosol)
   Genes: SAM01S_RS04945 and SAM01S_RS08635
   MetaNetX MNXR28663

81. anteisoheptadecanoyl-1-acylglycerol-3-phosphate O-acyltransferase (ACOAAGPATAI17), EC 2.3.1.51
   1-anteisoheptadecanoyl-sn-glycerol 3-phosphate (14-methyl-hexadecanoyl, anteiso-C17) + fa12coa,Anteiso-C17:0 CoA Anteisoheptadecanoyl-CoA => CoA + 1,2-dianteisoheptadecanoyl-sn-glycerol 3-phosphate (14-methyl-hexadecanoyl, anteiso-C17)  (cytosol)
   Genes: SAM01S_RS17850 or SAM01S_RS04855 or SAM01S_RS00310
   MetaNetX MNXR28671